A KEGG organism pathway
Organism: Paraburkholderia megapolitana (Prokaryotes > Bacteria > Betaproteobacteria > Paraburkholderia)
Projected from a reference pathway through KEGG orthologs, so not all of it need apply to this organism.

Reaction sequence 1 (genes listed for only part of it)
Step 1: L-Aspartate => 4-Phospho-L-aspartate. ATP + L-Aspartate <=> ADP + 4-Phospho-L-aspartate (R00480, EC 2.7.2.4). Catalysed by aspartate kinase: FNZ07_24990.
Step 2: 4-Phospho-L-aspartate => L-Aspartate 4-semialdehyde. L-Aspartate 4-semialdehyde + Orthophosphate + NADP+ <=> 4-Phospho-L-aspartate + NADPH + H+ (R02291, EC 1.2.1.11). Catalysed by aspartate-semialdehyde dehydrogenase: asd (FNZ07_06105).
Step 3: L-Aspartate 4-semialdehyde <=> L-Homoserine. L-Homoserine + NAD+ <=> L-Aspartate 4-semialdehyde + NADH + H+ (R01773, EC 1.1.1.3). Catalysed by homoserine dehydrogenase: FNZ07_22160. Alternatively: L-Homoserine + NADP+ <=> L-Aspartate 4-semialdehyde + NADPH + H+ (R01775, EC 1.1.1.3). Catalysed by homoserine dehydrogenase: FNZ07_22160.
Step 4: L-Homoserine <=> O-Succinyl-L-homoserine. Succinyl-CoA + L-Homoserine <=> CoA + O-Succinyl-L-homoserine (R01777, EC 2.3.1.46). Catalysed by homoserine O-acetyltransferase/O-succinyltransferase: FNZ07_04690, FNZ07_13990.
Step 5: O-Succinyl-L-homoserine => L-Cystathionine. Reaction R03260. No gene is listed for this step.
Step 6: From the product of step 3: L-Homoserine => O-Phospho-L-homoserine. Reaction R01771. No gene is listed for this step.
Step 7: O-Phospho-L-homoserine => L-Cystathionine. Reaction R13363. No gene is listed for this step.
Step 8: L-Cystathionine => L-Homocysteine. L-Cystathionine + H2O <=> L-Homocysteine + Ammonia + Pyruvate (R01286, EC 4.4.1.13). Catalysed by cysteine-S-conjugate beta-lyase: metC (FNZ07_12235), FNZ07_22370; cysteine-S-conjugate beta-lyase: FNZ07_03455.
Step 9: L-Homocysteine => L-Methionine. 5-Methyltetrahydrofolate + L-Homocysteine <=> Tetrahydrofolate + L-Methionine (R00946, EC 2.1.1.13). Catalysed by 5-methyltetrahydrofolate--homocysteine methyltransferase: metH (FNZ07_14975), FNZ07_14980. Alternatively: 5-Methyltetrahydropteroyltri-L-glutamate + L-Homocysteine <=> Tetrahydropteroyltri-L-glutamate + L-Methionine (R04405, EC 2.1.1.14). Catalysed by 5-methyltetrahydropteroyltriglutamate--homocysteine methyltransferase: metE (FNZ07_28905), metE (FNZ07_28915).

Reaction sequence 2 (genes listed for only part of it)
Step 1: L-Methionine => S-Adenosyl-L-methionine. Orthophosphate + Diphosphate + S-Adenosyl-L-methionine <=> ATP + L-Methionine + H2O (R00177, EC 2.5.1.6). Catalysed by S-adenosylmethionine synthetase: FNZ07_14070.
Step 2: S-Adenosyl-L-methionine => S-Adenosyl-L-homocysteine. S-Adenosyl-L-methionine + DNA cytosine <=> S-Adenosyl-L-homocysteine + 5-Methylcytosine in DNA (R04858, EC 2.1.1.37). Catalysed by DNA (cytosine-5)-methyltransferase 1: FNZ07_15490, dcm (FNZ07_19065).
Step 3: S-Adenosyl-L-homocysteine => L-Homocysteine. S-Adenosyl-L-homocysteine + H2O <=> Adenosine + L-Homocysteine (R00192, EC 3.13.2.1). Catalysed by adenosylhomocysteinase: FNZ07_32390.
Step 4: L-Serine + L-Homocysteine => L-Cystathionine. Reaction R01290. No gene is listed for this step.

Further reactions
* S-Adenosylmethioninamine => 5'-Methylthioadenosine. S-Adenosylmethioninamine + Putrescine <=> 5'-Methylthioadenosine + Spermidine (R01920, EC 2.5.1.16). Catalysed by spermidine synthase: speE (FNZ07_15900).
* 5'-Methylthioadenosine => 5-Methylthio-D-ribose. 5'-Methylthioadenosine + H2O <=> Adenine + 5-Methylthio-D-ribose (R01401, EC 3.2.2.9). Catalysed by adenosylhomocysteine nucleosidase: FNZ07_26945.
* 5'-Methylthioadenosine => S-Methyl-5-thio-D-ribose 1-phosphate. 5'-Methylthioadenosine + Orthophosphate <=> Adenine + S-Methyl-5-thio-D-ribose 1-phosphate (R01402, EC 2.4.2.28). Catalysed by purine-nucleoside/S-methyl-5'-thioadenosine phosphorylase / adenosine deaminase: pgeF (FNZ07_22320).
* 4-Methylthio-2-oxobutanoic acid => L-Methionine. 4-Methylthio-2-oxobutanoic acid + L-Glutamate <=> L-Methionine + 2-Oxoglutarate (R07396, EC 2.6.1.57). Catalysed by aromatic-amino-acid transaminase: FNZ07_20055.
* S-Adenosyl-L-homocysteine => S-Ribosyl-L-homocysteine. S-Adenosyl-L-homocysteine + H2O <=> S-Ribosyl-L-homocysteine + Adenine (R00194, EC 3.2.2.9). Catalysed by adenosylhomocysteine nucleosidase: FNZ07_26945.
* L-Serine <=> O-Acetyl-L-serine. L-Serine + Acetyl-CoA <=> O-Acetyl-L-serine + CoA (R00586, EC 2.3.1.30). Catalysed by serine O-acetyltransferase: FNZ07_07595, FNZ07_08680, cysE (FNZ07_25035).
* L-Methionine => Methanethiol. L-Methionine + H2O <=> Methanethiol + Ammonia + 2-Oxobutanoate (R00654, EC 4.4.1.11). Catalysed by methionine-gamma-lyase: FNZ07_08410.
* Methanethiol => L-Methionine. O-Acetyl-L-homoserine + Methanethiol <=> L-Methionine + Acetate (R00651, EC 2.5.1.49). Catalysed by O-acetylhomoserine (thiol)-lyase: FNZ07_26855.
* S-Adenosyl-L-methionine => N-Acyl-L-homoserine lactone + 5'-Methylthioadenosine. Acyl-[acyl-carrier protein] + S-Adenosyl-L-methionine <=> Acyl-carrier protein + 5'-Methylthioadenosine + N-Acyl-L-homoserine lactone (R08940, EC 2.3.1.184). Catalysed by acyl homoserine lactone synthase: FNZ07_07520.
* L-Homoserine => O-Acetyl-L-homoserine. Acetyl-CoA + L-Homoserine <=> CoA + O-Acetyl-L-homoserine (R01776, EC 2.3.1.31). Catalysed by homoserine O-acetyltransferase/O-succinyltransferase: FNZ07_04690, FNZ07_13990.
* O-Acetyl-L-homoserine => L-Homocysteine. O-Acetyl-L-homoserine + Hydrogen sulfide <=> L-Homocysteine + Acetate (R01287, EC 2.5.1.49). Catalysed by O-acetylhomoserine (thiol)-lyase: FNZ07_26855.
* O-Acetyl-L-homoserine => L-Homocysteine. O-Acetyl-L-homoserine + Thiosulfate + Thioredoxin + H+ <=> L-Homocysteine + Sulfite + Thioredoxin disulfide + Acetate (R02026). Catalysed by O-acetylhomoserine (thiol)-lyase: FNZ07_26855.
* 2-Oxobutanoate <=> (S)-2-Aminobutanoate. (S)-2-Aminobutanoate + 2-Oxoglutarate <=> 2-Oxobutanoate + L-Glutamate (R10991, EC 2.6.1.42). Catalysed by branched-chain amino acid aminotransferase: FNZ07_29995.
* (S)-2-Aminobutanoate => gamma-L-Glutamyl-L-2-aminobutyrate. ATP + L-Glutamate + (S)-2-Aminobutanoate <=> ADP + Orthophosphate + gamma-L-Glutamyl-L-2-aminobutyrate (R10993, EC 6.3.2.2). Catalysed by glutamate---cysteine ligase: FNZ07_03445, gshA (FNZ07_15225), FNZ07_33450.
* O-Succinyl-L-homoserine => L-Homocysteine. O-Succinyl-L-homoserine + Hydrogen sulfide <=> L-Homocysteine + Succinate (R01288, EC 2.5.1.-). Catalysed by O-succinylhomoserine sulfhydrylase: FNZ07_06210.
* L-Cysteine <=> Pyruvate. L-Cysteine + H2O <=> Hydrogen sulfide + Pyruvate + Ammonia (R00782, EC 4.4.1.13). Catalysed by cysteine-S-conjugate beta-lyase: metC, FNZ07_22370; cysteine-S-conjugate beta-lyase: FNZ07_03455.
* 3-Sulfino-L-alanine => 3-Sulfinylpyruvate. 3-Sulfino-L-alanine + 2-Oxoglutarate <=> 3-Sulfinylpyruvate + L-Glutamate (R02619, EC 2.6.1.1). Catalysed by aspartate aminotransferase: FNZ07_05575.
* Mercaptopyruvate => Pyruvate. Mercaptopyruvate + Thioredoxin <=> Hydrogen sulfide + Pyruvate + Thioredoxin disulfide (R03105, EC 2.8.1.2). Catalysed by thiosulfate/3-mercaptopyruvate sulfurtransferase: FNZ07_06470.
* L-Cysteine <=> Mercaptopyruvate. L-Cysteine + 2-Oxoglutarate <=> Mercaptopyruvate + Glutamate (R00896, EC 2.6.1.1). Catalysed by aspartate aminotransferase: FNZ07_05575.
* L-Cysteate <=> 3-Sulfopyruvate. L-Cysteate + 2-Oxoglutarate <=> 3-Sulfopyruvate + L-Glutamate (R02433, EC 2.6.1.1). Catalysed by aspartate aminotransferase: FNZ07_05575.
* L-Cysteate => HSO3- + Pyruvate. L-Cysteate + H2O <=> Pyruvate + HSO3- + Ammonia (R07634, EC 4.4.1.25). Catalysed by L-cysteate sulfo-lyase: FNZ07_07325.
* L-Cysteine <=> D-Cysteine (R00903, EC 5.1.1.10). Catalysed by amino-acid racemase: FNZ07_25535.
* L-Cystine => Thiocysteine. L-Cystine + H2O <=> Pyruvate + Ammonia + Thiocysteine (R02408, EC 4.4.1.13). Catalysed by cysteine-S-conjugate beta-lyase: metC, FNZ07_22370; cysteine-S-conjugate beta-lyase: FNZ07_03455.
* L-Serine => Dehydroalanine. L-Serine <=> Dehydroalanine + H2O (R00590, EC 4.3.1.17). Catalysed by L-serine dehydratase: FNZ07_10075, FNZ07_33085; L-serine/L-threonine ammonia-lyase: FNZ07_21170.
* O-Phospho-L-serine <=> 3-Phosphonooxypyruvate. O-Phospho-L-serine + 2-Oxoglutarate <=> 3-Phosphonooxypyruvate + L-Glutamate (R04173, EC 2.6.1.52). Catalysed by phosphoserine aminotransferase: serC (FNZ07_23015), serC (FNZ07_27995), serC (FNZ07_30235).
* 3-Phosphonooxypyruvate <=> 3-Phospho-D-glycerate. 3-Phospho-D-glycerate + NAD+ <=> 3-Phosphonooxypyruvate + NADH + H+ (R01513, EC 1.1.1.95). Catalysed by D-3-phosphoglycerate dehydrogenase / 2-oxoglutarate reductase: FNZ07_13825, FNZ07_18355, FNZ07_29155.
* 1-Aminocyclopropane-1-carboxylate => 2-Oxobutanoate. 1-Aminocyclopropane-1-carboxylate + H2O <=> 2-Oxobutanoate + Ammonia (R00997, EC 3.5.99.7). Catalysed by 1-aminocyclopropane-1-carboxylate deaminase: FNZ07_12180.
* O-Acetyl-L-serine => S-Sulfo-L-cysteine. O-Acetyl-L-serine + Thiosulfate <=> S-Sulfo-L-cysteine + Acetate (R03132, EC 2.5.1.144). Catalysed by S-sulfo-L-cysteine synthase (O-acetyl-L-serine-dependent): cysM (FNZ07_27925).
* L-Methionine S-oxide => L-Methionine. L-Methionine + Thioredoxin disulfide + H2O <=> L-Methionine S-oxide + Thioredoxin (R02025, EC 1.8.4.14). Catalysed by L-methionine (R)-S-oxide reductase: FNZ07_23945.
* (2R)-3-Sulfolactate <=> 3-Sulfopyruvate. (2R)-3-Sulfolactate + NAD+ <=> 3-Sulfopyruvate + NADH + H+ (R07136, EC 1.1.1.37). Catalysed by malate dehydrogenase: FNZ07_06030.
* D-Cysteate + H2O <=> Pyruvate + HSO3- + Ammonia (R13759). Catalysed by L-cysteate sulfo-lyase: FNZ07_07325.

Compounds on the reference map, across all species
S-Adenosyl-L-methionine; S-Adenosyl-L-homocysteine; Pyruvate; L-Alanine; L-Aspartate; Glutathione; Sulfate; L-Serine; L-Methionine; Sulfite; L-Cysteine; 2-Oxobutanoate; L-Homocysteine; 5'-Methylthioadenosine; 3-Phospho-D-glycerate; L-Homoserine; Hydrogen sulfide; Methanethiol; L-Aspartate 4-semialdehyde; L-Cystine; L-Cysteate; 3-Sulfino-L-alanine; D-Cysteine; Mercaptopyruvate; O-Acetyl-L-serine; O-Phospho-L-serine; O-Acetyl-L-homoserine; O-Succinyl-L-homoserine; S-Adenosylmethioninamine; 4-Methylthio-2-oxobutanoic acid; 1-Aminocyclopropane-1-carboxylate; L-Homocystine; Thiocysteine; Dehydroalanine; L-Cystathionine; (S)-2-Aminobutanoate; L-Methionine S-oxide; 4-Phospho-L-aspartate; 5-Methylthio-D-ribose; N-Formylmethionine; 3-Phosphonooxypyruvate; S-Inosyl-L-homocysteine; S-Ribosyl-L-homocysteine; S-Methyl-5-thio-D-ribose 1-phosphate; S-Methyl-5-thio-D-ribulose 1-phosphate; Nicotianamine; Aminoacyl-L-methionine; S-Glutathionyl-L-cysteine; 3-Sulfinylpyruvate; 3-Sulfopyruvate; 3-Mercaptolactate; S-Sulfo-L-cysteine; Ethylene; 3-(Methylthio)propanoate; Sulfur dioxide; 1-Deoxy-D-xylulose 5-phosphate; HSO3-; (S)-3-Sulfolactate; (2R)-3-Sulfolactate; 1,2-Dihydroxy-5-(methylthio)pent-1-en-3-one; 2,3-Diketo-5-methylthiopentyl-1-phosphate; 2-Hydroxy-3-keto-5-methylthiopentenyl-1-phosphate; N-Acyl-L-homoserine lactone; 5'-S-Methyl-5'-thioinosine; gamma-L-Glutamyl-L-2-aminobutyrate; Ophthalmate; S-Methyl-1-thio-D-xylulose 5-phosphate

The pathway described above: Cysteine and methionine metabolism - Paraburkholderia megapolitana
KEGG pathway pmeg00270
Class: Metabolism > Amino acid metabolism

Cysteine and methionine are sulfur-containing amino acids. Cysteine is synthesized from serine through different pathways in different organism groups. In bacteria and plants, cysteine is converted from serine (via acetylserine) by transfer of hydrogen sulfide. In animals, methionine-derived homocysteine is used as sulfur source and its condensation product with serine (cystathionine) is converted to cysteine. Cysteine is metabolized to pyruvate in multiple routes. Methionine is an essential amino acid, which animals cannot synthesize. In bacteria and plants, methionine is synthesized from aspartate. S-Adenosylmethionine (SAM), synthesized from methionine and ATP, is a methyl group donor in many important transfer reactions including DNA methylation for regulation of gene expression. SAM may also be used to regenerate methionine in the methionine salvage pathway.

Related pathways
* Glycolysis / Gluconeogenesis; Alanine, aspartate and glutamate metabolism; Glycine, serine and threonine metabolism; Valine, leucine and isoleucine biosynthesis; Taurine and hypotaurine metabolism; Glutathione metabolism; Pyruvate metabolism; Propanoate metabolism; Pantothenate and CoA biosynthesis; Terpenoid backbone biosynthesis; Sulfur metabolism
